Glycerol degradation via glycerol kinase pathway in Deinococcus budaensis

Class: Polyol metabolism. Proteins placed by automatic annotation (unreviewed entries).

Sub-pathway: sn-glycerol 3-phosphate from glycerol
Step 1 of 1: glycerol kinase (EC 2.7.1.30). Genes: glpK (HNQ09_001498, A0A7W8GEG2)
  glycerol + ATP = sn-glycerol 3-phosphate + ADP + H(+) [RHEA:21644]
